7,8-dihydroneopterin triphosphate biosynthesis in Microlunatus flavus

Class: Cofactor biosynthesis. Proteins placed by automatic annotation (unreviewed entries).

Sub-pathway: 7,8-dihydroneopterin triphosphate from GTP
Step 1 of 1: GTP cyclohydrolase I (EC 3.5.4.16). Genes: folE (SAMN05421756_101151, A0A1H8Z9K7)
  GTP + H2O = 7,8-dihydroneopterin 3'-triphosphate + formate + H(+) [RHEA:17473]
